# Tyrosine metabolism - Burkholderia metallica
KEGG pathway bmec00350
Organism: Burkholderia metallica (Prokaryotes > Bacteria > Betaproteobacteria > Burkholderia)
Projected from a reference pathway through KEGG orthologs, so not all of it need apply to this organism.
Class: Metabolism > Amino acid metabolism

[Tyrosine degradation, tyrosine => homogentisate (module M00044, complete in this genome)]
1) L-Tyrosine <=> 3-(4-Hydroxyphenyl)pyruvate. L-Tyrosine + 2-Oxoglutarate <=> 3-(4-Hydroxyphenyl)pyruvate + L-Glutamate (R00734, EC 2.6.1.1, 2.6.1.57, 2.6.1.9). Catalysed by aspartate aminotransferase: WJ16_18635; histidinol-phosphate aminotransferase: WJ16_01765, WJ16_14295; aromatic-amino-acid transaminase: WJ16_11480, WJ16_25755.
2) 3-(4-Hydroxyphenyl)pyruvate => Homogentisate. 3-(4-Hydroxyphenyl)pyruvate + Oxygen <=> Homogentisate + CO2 (R02521, EC 1.13.11.27). Catalysed by 4-hydroxyphenylpyruvate dioxygenase: WJ16_01195, WJ16_25955.
3) Homogentisate => 4-Maleylacetoacetate. Homogentisate + Oxygen <=> 4-Maleylacetoacetate (R02519, EC 1.13.11.5). Catalysed by homogentisate 1,2-dioxygenase: WJ16_03745.
4) 4-Maleylacetoacetate <=> 4-Fumarylacetoacetate (R03181, EC 5.2.1.2). Catalysed by maleylacetoacetate isomerase: WJ16_14320, WJ16_24845.
5) 4-Fumarylacetoacetate => Acetoacetate + Fumarate. Acetoacetate + Fumarate <=> 4-Fumarylacetoacetate + H2O (R01364, EC 3.7.1.2). Catalysed by fumarylacetoacetase: WJ16_03750; fumarylacetoacetate (FAA) hydrolase: WJ16_14815.

[Homoprotocatechuate degradation, homoprotocatechuate => 2-oxohept-3-enedioate (module M00533, complete in this genome)]
1) 3,4-Dihydroxyphenylacetate <=> 2-Hydroxy-5-carboxymethylmuconate semialdehyde. 3,4-Dihydroxyphenylacetate + Oxygen <=> 2-Hydroxy-5-carboxymethylmuconate semialdehyde (R03303, EC 1.13.11.15). Catalysed by 3,4-dihydroxyphenylacetate 2,3-dioxygenase: WJ16_25235.
2) 2-Hydroxy-5-carboxymethylmuconate semialdehyde <=> 5-Carboxymethyl-2-hydroxymuconate. 2-Hydroxy-5-carboxymethylmuconate semialdehyde + NAD+ + H2O <=> 5-Carboxymethyl-2-hydroxymuconate + NADH + H+ (R04418, EC 1.2.1.60). Catalysed by 5-carboxymethyl-2-hydroxymuconic-semialdehyde dehydrogenase: WJ16_25230.
3) 5-Carboxymethyl-2-hydroxymuconate <=> 5-Carboxy-2-oxohept-3-enedioate (R04379, EC 5.3.3.10). Catalysed by 5-carboxymethyl-2-hydroxymuconate isomerase: WJ16_25240.
4) 5-Carboxy-2-oxohept-3-enedioate => 2-Hydroxyhepta-2,4-dienedioate. 5-Carboxy-2-oxohept-3-enedioate <=> 2-Hydroxyhepta-2,4-dienedioate + CO2 (R04380, EC 4.1.1.68). Catalysed by 5-oxopent-3-ene-1,2,5-tricarboxylate decarboxylase / 2-hydroxyhepta-2,4-diene-1,7-dioate isomerase: WJ16_25220, WJ16_25225.
5) 2-Hydroxyhepta-2,4-dienedioate <=> 2-Oxohept-3-enedioate. 2-Oxohept-3-enedioate <=> 2-Hydroxyhepta-2,4-dienedioate (R04134, EC 5.3.3.-). Catalysed by 5-oxopent-3-ene-1,2,5-tricarboxylate decarboxylase / 2-hydroxyhepta-2,4-diene-1,7-dioate isomerase: WJ16_25220, WJ16_25225.

[Further reactions]
3,4-Dihydroxyphenylacetaldehyde => 3,4-Dihydroxyphenylacetate. 3,4-Dihydroxyphenylacetaldehyde + NAD+ + H2O <=> 3,4-Dihydroxyphenylacetate + NADH + H+ (R03300, EC 1.2.1.39). Catalysed by phenylacetaldehyde dehydrogenase: WJ16_18490, WJ16_28505.
Tyramine => 4-Hydroxyphenylacetaldehyde. Tyramine + H2O + Oxygen <=> 4-Hydroxyphenylacetaldehyde + Ammonia + Hydrogen peroxide (R02382, EC 1.4.3.4). Catalysed by monoamine oxidase: WJ16_28370, WJ16_28380.
4-Hydroxyphenylacetaldehyde <=> 4-Hydroxyphenylacetate. 4-Hydroxyphenylacetaldehyde + NAD+ + H2O <=> 4-Hydroxyphenylacetate + NADH + H+ (R02695, EC 1.2.1.39). Catalysed by phenylacetaldehyde dehydrogenase: WJ16_18490, WJ16_28505.
2,5-Dihydroxybenzoate => Maleylpyruvate. 2,5-Dihydroxybenzoate + Oxygen <=> Maleylpyruvate (R02656, EC 1.13.11.4). Catalysed by gentisate 1,2-dioxygenase: WJ16_24835.
3-Fumarylpyruvate => Pyruvate + Fumarate. 3-Fumarylpyruvate + H2O <=> Fumarate + Pyruvate (R01085, EC 3.7.1.20). Catalysed by fumarylpyruvate hydrolase: WJ16_24840, WJ16_27220.
4-Hydroxyphenylacetate => 3,4-Dihydroxyphenylacetate. 4-Hydroxyphenylacetate + Oxygen + NADH + H+ <=> 3,4-Dihydroxyphenylacetate + NAD+ + H2O (R02698, EC 1.14.14.9). Catalysed by 4-hydroxyphenylacetate 3-monooxygenase: WJ16_22580; flavin reductase (NADH): WJ16_22180.
2-Hydroxyhepta-2,4-dienedioate => 2,4-Dihydroxyhept-2-enedioate. 2-Hydroxyhepta-2,4-dienedioate + H2O <=> 2,4-Dihydroxyhept-2-enedioate (R06897, EC 4.2.1.-). Catalysed by 2-oxo-hept-3-ene-1,7-dioate hydratase: WJ16_25245.
2,4-Dihydroxyhept-2-enedioate => Succinate semialdehyde. Succinate semialdehyde + Pyruvate <=> 2,4-Dihydroxyhept-2-enedioate (R01647, EC 4.1.2.52). Catalysed by 4-hydroxy-2-oxoheptanedioate aldolase: WJ16_25250.
Succinate semialdehyde => Succinate. Succinate semialdehyde + NAD+ + H2O <=> Succinate + NADH + H+ (R00713, EC 1.2.1.16). Catalysed by succinate-semialdehyde dehydrogenase / glutarate-semialdehyde dehydrogenase: gabD (WJ16_16805), WJ16_18520, WJ16_26055, gabD (WJ16_26370), gabD (WJ16_31340).
Succinate semialdehyde => Succinate. Succinate semialdehyde + NADP+ + H2O <=> Succinate + NADPH + H+ (R00714, EC 1.2.1.16, 1.2.1.79). Catalysed by succinate-semialdehyde dehydrogenase / glutarate-semialdehyde dehydrogenase: gabD, WJ16_18520, WJ16_26055.
2-Oxohept-3-enedioate => 2,4-Dihydroxyhept-2-enedioate. 2-Oxohept-3-enedioate + H2O <=> 2,4-Dihydroxyhept-2-enedioate (R04132, EC 4.2.1.-). Catalysed by 2-oxo-hept-3-ene-1,7-dioate hydratase: WJ16_25245.
Dopamine => 3,4-Dihydroxyphenylacetaldehyde. Dopamine + H2O + Oxygen <=> 3,4-Dihydroxyphenylacetaldehyde + Ammonia + Hydrogen peroxide (R04300, EC 1.4.3.4). Catalysed by monoamine oxidase: WJ16_28370, WJ16_28380.
3-Methoxytyramine => 3-Methoxy-4-hydroxyphenylacetaldehyde. 3-Methoxytyramine + H2O + Oxygen <=> 3-Methoxy-4-hydroxyphenylacetaldehyde + Hydrogen peroxide + Ammonia (R04890, EC 1.4.3.4). Catalysed by monoamine oxidase: WJ16_28370, WJ16_28380.
L-Noradrenaline => 3,4-Dihydroxymandelaldehyde. L-Noradrenaline + H2O + Oxygen <=> 3,4-Dihydroxymandelaldehyde + Ammonia + Hydrogen peroxide (R02532, EC 1.4.3.4). Catalysed by monoamine oxidase: WJ16_28370, WJ16_28380.
L-Normetanephrine => 3-Methoxy-4-hydroxyphenylglycolaldehyde. L-Normetanephrine + H2O + Oxygen <=> 3-Methoxy-4-hydroxyphenylglycolaldehyde + Ammonia + Hydrogen peroxide (R04893, EC 1.4.3.4). Catalysed by monoamine oxidase: WJ16_28370, WJ16_28380.
L-Adrenaline => 3,4-Dihydroxymandelaldehyde. L-Adrenaline + H2O + Oxygen <=> 3,4-Dihydroxymandelaldehyde + Methylamine + Hydrogen peroxide (R02919, EC 1.4.3.4). Catalysed by monoamine oxidase: WJ16_28370, WJ16_28380.
L-Metanephrine => 3-Methoxy-4-hydroxyphenylglycolaldehyde. L-Metanephrine + H2O + Oxygen <=> 3-Methoxy-4-hydroxyphenylglycolaldehyde + Hydrogen peroxide + Methylamine (R04894, EC 1.4.3.4). Catalysed by monoamine oxidase: WJ16_28370, WJ16_28380.
3-Hydroxyphenylacetate => 3,4-Dihydroxyphenylacetate. 3-Hydroxyphenylacetate + Oxygen + NADH + H+ <=> 3,4-Dihydroxyphenylacetate + NAD+ + H2O (R03299, EC 1.14.14.9). Catalysed by 4-hydroxyphenylacetate 3-monooxygenase: WJ16_22580; flavin reductase (NADH): WJ16_22180.
(R)-3-(4-Hydroxyphenyl)lactate <=> 3-(4-Hydroxyphenyl)pyruvate. (R)-3-(4-Hydroxyphenyl)lactate + NAD+ <=> 3-(4-Hydroxyphenyl)pyruvate + NADH + H+ (R03337, EC 1.1.1.237). Catalysed by hydroxycarboxylate dehydrogenase B: WJ16_29210.
(R)-3-(4-Hydroxyphenyl)lactate <=> 3-(4-Hydroxyphenyl)pyruvate. (R)-3-(4-Hydroxyphenyl)lactate + NADP+ <=> 3-(4-Hydroxyphenyl)pyruvate + NADPH + H+ (R03339, EC 1.1.1.237). Catalysed by hydroxycarboxylate dehydrogenase B: WJ16_29210.
3,4-Dihydroxyphenylethyleneglycol <=> 3,4-Dihydroxymandelaldehyde. 3,4-Dihydroxyphenylethyleneglycol + NAD+ <=> 3,4-Dihydroxymandelaldehyde + NADH + H+ (R04880, EC 1.1.1.1). Catalysed by S-(hydroxymethyl)glutathione dehydrogenase / alcohol dehydrogenase: WJ16_13360; alcohol dehydrogenase, propanol-preferring: WJ16_26240, WJ16_26510.

[Compounds on the reference map, across all species]
Pyruvate; Succinate; L-Tyrosine; Fumarate; Phenol; Acetoacetate; Succinate semialdehyde; 3,4-Dihydroxy-L-phenylalanine; Tyramine; Hydroquinone; Homogentisate; L-Noradrenaline; 2,5-Dihydroxybenzoate; 4-Hydroxyphenylacetate; L-Adrenaline; 4-Coumarate; Dopaquinone; 4-Maleylacetoacetate; 3,5-Diiodo-L-tyrosine; 4-Fumarylacetoacetate; 3,4-Dihydroxyphenylacetate; 3-(4-Hydroxyphenyl)pyruvate; Maleic acid; L-Dopachrome; Thyroxine; Rosmarinate; Maleylpyruvate; N-Methyltyramine; Triiodothyronine; 3-Fumarylpyruvate; 3-Iodo-L-tyrosine; 2-Oxohept-3-enedioate; 4-Chlorophenylacetate; Dopamine; 4-Hydroxyphenylacetaldehyde; (R)-3-(4-Hydroxyphenyl)lactate; 3,4-Dihydroxyphenylacetaldehyde; 3-(3,4-Dihydroxyphenyl)pyruvate; 5-Carboxy-2-oxohept-3-enedioate; 5,6-Dihydroxyindole-2-carboxylate; 5-Carboxymethyl-2-hydroxymuconate; 3-Amino-3-(4-hydroxyphenyl)propanoate; 2-Hydroxy-5-carboxymethylmuconate semialdehyde; 4-(L-Alanin-3-yl)-2-hydroxy-cis,cis-muconate 6-semialdehyde; 5-(L-Alanin-3-yl)-2-hydroxy-cis,cis-muconate 6-semialdehyde; 4-Hydroxyphenylacetyl-CoA; 2-Hydroxy-3-(4-hydroxyphenyl)propenoate; 3,4-Dihydroxyphenylethyleneglycol; 3,4-Dihydroxymandelaldehyde; 5,6-Dihydroxyindole; Indole-5,6-quinone; 3,4-Dihydroxymandelate; 3-Methoxy-4-hydroxyphenylacetaldehyde; Homovanillate; 3-Methoxy-4-hydroxyphenylglycolaldehyde; 3-Methoxy-4-hydroxymandelate; Gentisate aldehyde; 3-Methoxytyramine; L-Metanephrine; L-Normetanephrine; 3-Hydroxyphenylacetate; 3-Methoxy-4-hydroxyphenylethyleneglycol; 4-Hydroxyphenylacetylglutamic acid; p-Hydroxyphenylacetylglycine; 2-Hydroxyhepta-2,4-dienedioate; 2-Carboxy-2,3-dihydro-5,6-dihydroxyindole; 4-Hydroxyphenylethanol; Salidroside; Stizolobate; Stizolobinate; Hordenine; 2,4-Dihydroxyhept-2-enedioate; 3,4-Dihydroxyphenylpropanoate; Cysteinyldopa; Phaeomelanin; Eumelanin; 5,6-Indolequinone-2-carboxylic acid; (R)-3-(3,4-Dihydroxyphenyl)lactate; Atromentin

[Modules complete in this genome]
Tyrosine degradation, tyrosine => homogentisate (M00044)
Homoprotocatechuate degradation, homoprotocatechuate => 2-oxohept-3-enedioate (M00533)

[Related pathways]
Citrate cycle (TCA cycle); Phenylalanine metabolism; Phenylalanine, tyrosine and tryptophan biosynthesis; Pyruvate metabolism; Dioxin degradation; Butanoate metabolism
